CDP-diacylglycerol biosynthesis in Empedobacter brevis NBRC 14943 = ATCC 43319

Class: Phospholipid metabolism. Proteins placed by automatic annotation (unreviewed entries).

Sub-pathway: CDP-diacylglycerol from sn-glycerol 3-phosphate
Step 3 of 3: phosphatidate cytidylyltransferase (EC 2.7.7.41). Genes: cdsA (EB1_19320, A0A511NH62)
  a 1,2-diacyl-sn-glycero-3-phosphate + CTP + H(+) = a CDP-1,2-diacyl-sn-glycerol + diphosphate [RHEA:16229]
